Organism: Quercus lobata
Source: MapMan bin assignment (PLAZA 5.0)

Genes assigned to this bin (1):
- LOC115949589 (UDP-Glycosyltransferase superfamily protein)

MapMan bin: Protein modification > glycosylation > N-linked glycosylation > dolichol-phosphate-linked oligosaccharide precursor assembly > alpha-1,3/1,6-mannosyltransferase (ALG2)
Identifier: 18.1.1.4.4
Parent bin: Protein modification > glycosylation > N-linked glycosylation > dolichol-phosphate-linked oligosaccharide precursor assembly
